Organism: Metschnikowia bicuspidata. Proteins placed by automatic annotation (unreviewed entries).

Sub-pathway: N(2)-acetyl-L-ornithine from L-glutamate
Step 1 of 4: amino-acid N-acetyltransferase (EC 2.3.1.1). Genes: METBISCDRAFT_11214 (A0A4V1J3S2)
  L-glutamate + acetyl-CoA = N-acetyl-L-glutamate + CoA + H(+) [RHEA:24292]
Step 1 of 4: amino-acid N-acetyltransferase (EC 2.3.1.1); glutamate N-acetyltransferase (EC 2.3.1.35). Genes: METBISCDRAFT_22880 (A0A4P9ZD67)
  L-glutamate + acetyl-CoA = N-acetyl-L-glutamate + CoA + H(+) [RHEA:24292]
  N(2)-acetyl-L-ornithine + L-glutamate = N-acetyl-L-glutamate + L-ornithine [RHEA:15349]

Not placed at a step:
Other members. Genes: METBISCDRAFT_29400 (A0A4P9ZIN8)

Pathway: L-arginine biosynthesis (amino-acid biosynthesis) in Metschnikowia bicuspidata.
